Organism: Aegilops tauschii
Source: MapMan bin assignment (PLAZA 5.0)

Genes assigned to this bin (2):
- AET1Gv20691600
- AET4Gv20101300

MapMan bin: RNA biosynthesis > RNA polymerase II-dependent transcription > RNA polymerase-II assembly and nuclear import > nuclear import factor (GPN3)
Identifier: 15.3.1.5
Parent bin: RNA biosynthesis > RNA polymerase II-dependent transcription > RNA polymerase-II assembly and nuclear import
